Path2Models BMID000000142134: Fluorobenzoate degradation
Organism: Paracoccidioides brasiliensis (strain ATCC MYA-826 / Pb01)
1 reaction and 1 gene.
The model assigns no subsystems; reactions are grouped by the KEGG pathway of their KEGG reaction, so a group may be only a fragment of its pathway. Arrows are two-way because the pipeline did not curate directions.

- 2 H(+) + 3-Fluoro-cis,cis-muconate <-> dioxygen + 4-Fluorocatechol in the intracellular. 4-fluorocatechol:oxygen 1,2-oxidoreductase (EC 1.13.11.1), encoded by PAAG_02872.